Phospholipid biosynthesis in Persephonella marina EX-H1

Genome GCF_000021565.1 (Aquificota); 5 of 8 orthologous groups present.

- PlsC, 1-acyl-sn-glycerol-3-phosphate acyltransferase (COG0204; EC 2.3.1.51): PERMA_RS00400 (WP_012675220.1, 199 aa), PERMA_RS05795 (WP_015899037.1, 813 aa)
- CdsA, CDP-diglyceride synthetase (COG0575; EC 2.7.7.41): PERMA_RS01875 (WP_015898873.1, 257 aa)
- Cls, Phosphatidylserine/phosphatidylglycerophosphate/cardiolipin synthase (COG1502; EC 2.7.8.8): PERMA_RS01215 (WP_012675445.1, 166 aa), PERMA_RS02460 (WP_012675686.1, 648 aa)
- PgsA, Phosphatidylglycerophosphate synthase (COG0558; EC 2.7.8.5): PERMA_RS00765 (WP_012676207.1, 207 aa), PERMA_RS02505 (WP_012675544.1, 191 aa), PERMA_RS03070 (WP_012676285.1, 172 aa), PERMA_RS09585 (WP_012675404.1, 177 aa), PERMA_RS10935 (WP_012675332.1, 411 aa)
- PgpA, Phosphatidylglycerophosphatase A (COG1267; EC 3.1.3.27): PERMA_RS00720 (WP_012676321.1, 170 aa)
Not found in this genome: PlsB (COG2937), Psd (COG0688), PgpB (COG0671)
